CTP biosynthesis via de novo pathway in Bifidobacterium mellis

Class: Pyrimidine metabolism. Proteins placed by automatic annotation (unreviewed entries).

Sub-pathway: UDP from UMP (UMPK route)
Step 1 of 1: UMP kinase (EC 2.7.4.22). Genes: pyrH (JF70_07120, A0A0F4KVI2)
  UMP + ATP = UDP + ADP [RHEA:24400]

Sub-pathway: CTP from UDP
Step 2 of 2: CTP synthase (glutamine hydrolyzing) (EC 6.3.4.2). Genes: pyrG (JF70_08650, A0A0F4KUU5)
  UTP + L-glutamine + ATP + H2O = CTP + L-glutamate + ADP + phosphate + 2 H(+) [RHEA:26426]
  L-glutamine + H2O = L-glutamate + NH4(+) [RHEA:15889]
  UTP + NH4(+) + ATP = CTP + ADP + phosphate + 2 H(+) [RHEA:16597]
